L-lysine biosynthesis via DAP pathway in Agromyces hippuratus

Class: Amino-acid biosynthesis. Proteins placed by automatic annotation (unreviewed entries).

Sub-pathway: (S)-tetrahydrodipicolinate from L-aspartate
Step 1 of 4: aspartate kinase (EC 2.7.2.4). Genes: BJY17_001434 (A0A852WSK2)
  L-aspartate + ATP = 4-phospho-L-aspartate + ADP [RHEA:23776]
Step 2 of 4: aspartate-semialdehyde dehydrogenase (EC 1.2.1.11). Genes: asd (BJY17_001433, A0A852WRZ0)
  L-aspartate 4-semialdehyde + phosphate + NADP(+) = 4-phospho-L-aspartate + NADPH + H(+) [RHEA:24284]
Step 3 of 4: 4-hydroxy-tetrahydrodipicolinate synthase (EC 4.3.3.7). Genes: dapA (BJY17_000295, A0A852WPR6)
  L-aspartate 4-semialdehyde + pyruvate = (2S,4S)-4-hydroxy-2,3,4,5-tetrahydrodipicolinate + H2O + H(+) [RHEA:34171]
Step 4 of 4: 4-hydroxy-tetrahydrodipicolinate reductase (EC 1.17.1.8). Genes: dapB (BJY17_000284, A0A852WP64)
  (S)-2,3,4,5-tetrahydrodipicolinate + NAD(+) + H2O = (2S,4S)-4-hydroxy-2,3,4,5-tetrahydrodipicolinate + NADH + H(+) [RHEA:35323]
  (S)-2,3,4,5-tetrahydrodipicolinate + NADP(+) + H2O = (2S,4S)-4-hydroxy-2,3,4,5-tetrahydrodipicolinate + NADPH + H(+) [RHEA:35331]

Sub-pathway: LL-2,6-diaminopimelate from (S)-tetrahydrodipicolinate (succinylase route)
Step 1 of 3: 2,3,4,5-tetrahydropyridine-2,6-dicarboxylate N-succinyltransferase (EC 2.3.1.117). Genes: dapD (BJY17_003587, A0A852X2L9)
  (S)-2,3,4,5-tetrahydrodipicolinate + succinyl-CoA + H2O = (S)-2-succinylamino-6-oxoheptanedioate + CoA [RHEA:17325]

Sub-pathway: DL-2,6-diaminopimelate from LL-2,6-diaminopimelate
Step 1 of 1: diaminopimelate epimerase (EC 5.1.1.7). Genes: dapF (BJY17_000310, A0A852WUB3)
  (2S,6S)-2,6-diaminopimelate = meso-2,6-diaminopimelate [RHEA:15393]

Sub-pathway: L-lysine from DL-2,6-diaminopimelate
Step 1 of 1: diaminopimelate decarboxylase (EC 4.1.1.20). Genes: lysA (BJY17_000102, A0A852WZK7)
  meso-2,6-diaminopimelate + H(+) = L-lysine + CO2 [RHEA:15101]
